Galactose metabolism in Pyrobaculum arsenaticum

Class: Carbohydrate metabolism. Proteins placed by automatic annotation (unreviewed entries).

Other members. Genes: galT (HC235_08195, A0A7L4PB51)
